Coenzyme A biosynthesis in Candidatus Magnetobacterium bavaricum

Class: Cofactor biosynthesis. Proteins placed by automatic annotation (unreviewed entries).

Sub-pathway: CoA from (R)-pantothenate
Step 1 of 5: pantothenate kinase (EC 2.7.1.33). Genes: coaX (MBAV_004206, A0A0F3GNT4)
  (R)-pantothenate + ATP = (R)-4'-phosphopantothenate + ADP + H(+) [RHEA:16373]
Step 4 of 5: pantetheine-phosphate adenylyltransferase (EC 2.7.7.3). Genes: coaD (MBAV_000731, A0A0F3GYM6)
  (R)-4'-phosphopantetheine + ATP + H(+) = 3'-dephospho-CoA + diphosphate [RHEA:19801]
Step 5 of 5: dephospho-CoA kinase (EC 2.7.1.24). Genes: coaE (MBAV_002514, A0A0F3GTW6)
  3'-dephospho-CoA + ATP = ADP + CoA + H(+) [RHEA:18245]
